# Predicted complex CACYBP-CCDC40-TRAF5
Organism: Homo sapiens
Complex Portal accession: CPX-15382

Components:
- TRAF5 (TNF receptor-associated factor 5, UniProt O00463)
- CCDC40 (Coiled-coil domain-containing protein 40, UniProt Q4G0X9)
- CACYBP (Calcyclin-binding protein, UniProt Q9HB71)

hu.MAP: huMAP3_12053.1
Evidence: machine learning method evidence used in automatic assertion (ECO:0008004)